# Cyanoamino acid metabolism - Diaphorobacter ruginosibacter
KEGG pathway drg00460
Organism: Diaphorobacter ruginosibacter (Prokaryotes > Bacteria > Betaproteobacteria > Diaphorobacter)
Genes are placed on KEGG's reference pathway by orthology. The organism may not use every step.
Only part of this genome's gene assignments is listed here.
Class: Metabolism > Metabolism of other amino acids

Reactions
  alpha-Aminopropiononitrile => Alanine. alpha-Aminopropiononitrile + 2 H2O <=> Alanine + Ammonia (R03542, EC 3.5.5.1). Catalysed by nitrilase: H9K76_18815.
  gamma-Amino-gamma-cyanobutanoate => Glutamate. gamma-Amino-gamma-cyanobutanoate + 2 H2O <=> Glutamate + Ammonia (R01887, EC 3.5.5.1). Catalysed by nitrilase: H9K76_18815.
  L-Asparagine => L-Aspartate. L-Asparagine + H2O <=> L-Aspartate + Ammonia (R00485, EC 3.5.1.1). Catalysed by L-asparaginase / beta-aspartyl-peptidase: H9K76_20900.
  3-Cyano-L-alanine => gamma-Glutamyl-beta-cyanoalanine. 3-Cyano-L-alanine + L-Glutamate <=> gamma-Glutamyl-beta-cyanoalanine + H2O (R03970, EC 2.3.2.2). Catalysed by gamma-glutamyltranspeptidase / glutathione hydrolase: ggt (H9K76_14320), H9K76_17630.
  3-Aminopropiononitrile => gamma-Glutamyl-beta-aminopropiononitrile. 3-Aminopropiononitrile + L-Glutamate <=> gamma-Glutamyl-beta-aminopropiononitrile + H2O (R03971, EC 2.3.2.2). Catalysed by gamma-glutamyltranspeptidase / glutathione hydrolase: ggt, H9K76_17630.
  Dhurrin => (S)-4-Hydroxymandelonitrile. Dhurrin + H2O <=> (S)-4-Hydroxymandelonitrile + beta-D-Glucose (R10035, EC 3.2.1.21). Catalysed by beta-glucosidase: H9K76_18040.
  Prunasin => Mandelonitrile. Prunasin + H2O <=> Mandelonitrile + D-Glucose (R02558, EC 3.2.1.21). Catalysed by beta-glucosidase: H9K76_18040.
  Amygdalin => Prunasin. Prunasin + D-Glucose <=> Amygdalin + H2O (R02985, EC 3.2.1.21). Catalysed by beta-glucosidase: H9K76_18040.
  Lotaustralin => (2R)-2-Hydroxy-2-methylbutanenitrile. Lotaustralin + H2O <=> (2R)-2-Hydroxy-2-methylbutanenitrile + beta-D-Glucose (R10039, EC 3.2.1.21). Catalysed by beta-glucosidase: H9K76_18040.
  Linamarin => Acetone cyanohydrin. Linamarin + H2O <=> Acetone cyanohydrin + beta-D-Glucose (R10040, EC 3.2.1.21). Catalysed by beta-glucosidase: H9K76_18040.
